# Protein biosynthesis > organelle machinery > mitochondrial ribosome biogenesis > large ribosomal subunit proteome > component mL43

Organism: Zea mays
Source: MapMan bin assignment (MapMan store resource 537)

Genes assigned to this bin (2):
- LOC100191814 (mitochondrial ribosomal protein L51/S25/CI-B8 family protein)
- LOC100282391 (uncharacterized LOC100282391)

Identifier: 17.6.1.2.33
Parent bin: Protein biosynthesis > organelle machinery > mitochondrial ribosome biogenesis > large ribosomal subunit proteome
